Organism: Thermodesulfomicrobium WS, genome GCF_027925145.1 (Thermodesulfobacteriota); 6 of 9 orthologous groups of one pathway present.

- FolE2, GTP cyclohydrolase II (COG1469; EC 3.5.4.16): QMF81_RS00235 (WP_281750953.1, 270 aa)
  GTP + H2O = 7,8-dihydroneopterin 3'-triphosphate + formate + H(+)
- NIF3, GTP cyclohydrolase II (COG0327; EC 3.5.4.16): QMF81_RS01130 (WP_281751198.1, 319 aa)
  GTP + H2O = 7,8-dihydroneopterin 3'-triphosphate + formate + H(+)
- PhoA, Alkaline phosphatase (COG1785; EC 3.1.3.1): QMF81_RS05300 (WP_281752729.1, 514 aa)
  a phosphate monoester + H2O = an alcohol + phosphate
- FolK, 7,8-dihydro-6-hydroxymethylpterin-pyrophosphokinase (COG0801; EC 2.7.6.3): QMF81_RS07090 (WP_281750055.1, 169 aa)
  6-hydroxymethyl-7,8-dihydropterin + ATP = (7,8-dihydropterin-6-yl)methyl diphosphate + AMP + H(+)
- FolP, Dihydropteroate synthase (COG0294; EC 2.5.1.15): QMF81_RS06325 (WP_281749887.1, 281 aa)
  (7,8-dihydropterin-6-yl)methyl diphosphate + 4-aminobenzoate = 7,8-dihydropteroate + diphosphate
- FolC, Folylpolyglutamate synthase/Dihydrofolate synthase (COG0285; EC 6.3.2.12;EC 6.3.2.17): QMF81_RS09430 (WP_281750556.1, 416 aa)
  7,8-dihydropteroate + L-glutamate + ATP = 7,8-dihydrofolate + ADP + phosphate + H(+); (6S)-5,6,7,8-tetrahydrofolyl-(gamma-L-Glu)(n) + L-glutamate + ATP = (6S)-5,6,7,8-tetrahydrofolyl-(gamma-L-Glu)(n+1) + ADP + phosphate + H(+)
Not found in this genome: FolE (COG0302), FolB (COG1539), FolA (COG0262)

Pathway or system: Folate biosynthesis.
